Tricarboxylic acid cycle in Enterococcus ureasiticus

Class: Carbohydrate metabolism. Proteins placed by automatic annotation (unreviewed entries).

Sub-pathway: (S)-malate from fumarate
Step 1 of 1: fumarate hydratase (EC 4.2.1.2). Genes: fumC (BCR21_09600, A0A1E5GFT6)
  (S)-malate = fumarate + H2O [RHEA:12460]

Sub-pathway: isocitrate from oxaloacetate
Step 1 of 2: citrate synthase (unknown stereospecificity) (EC 2.3.3.16); citrate (Si)-synthase (EC 2.3.3.1). Genes: BCR21_11380 (A0A1E5GE03)
  oxaloacetate + acetyl-CoA + H2O = citrate + CoA + H(+) [RHEA:16845]
Step 2 of 2: aconitate hydratase (EC 4.2.1.3). Genes: BCR21_11385 (A0A1E5GEF4)
  citrate = D-threo-isocitrate [RHEA:10336]
